L-leucine biosynthesis in Cryobacterium melibiosiphilum

Class: Amino-acid biosynthesis. Proteins placed by automatic annotation (unreviewed entries).

Sub-pathway: L-leucine from 3-methyl-2-oxobutanoate
Step 1 of 4: 2-isopropylmalate synthase (EC 2.3.3.13). Genes: leuA (D6T64_15785, A0A3A5MK65)
  3-methyl-2-oxobutanoate + acetyl-CoA + H2O = (2S)-2-isopropylmalate + CoA + H(+) [RHEA:21524]
Step 2 of 4: 3-isopropylmalate dehydratase (EC 4.2.1.33). Genes: leuC (D6T64_21460, A0A3A5M7M3), leuD (D6T64_21455, A0A3A5MDN6)
  (2R,3S)-3-isopropylmalate = (2S)-2-isopropylmalate [RHEA:32287]
Step 3 of 4: 3-isopropylmalate dehydrogenase (EC 1.1.1.85). Genes: leuB (D6T64_21735, A0A3A5M7T3)
  (2R,3S)-3-isopropylmalate + NAD(+) = 4-methyl-2-oxopentanoate + CO2 + NADH [RHEA:32271]
Step 4 of 4: branched-chain-amino-acid transaminase (EC 2.6.1.42). Genes: D6T64_21730 (A0A3A5MDU0)
  L-isoleucine + 2-oxoglutarate = (S)-3-methyl-2-oxopentanoate + L-glutamate [RHEA:24801]
  L-valine + 2-oxoglutarate = 3-methyl-2-oxobutanoate + L-glutamate [RHEA:24813]
  L-leucine + 2-oxoglutarate = 4-methyl-2-oxopentanoate + L-glutamate [RHEA:18321]
